EMBL GEMs Flagellimonas eckloniae DOKDO 007: Purine and Pyrimidine Biosynthesis
Organism: Flagellimonas eckloniae DOKDO 007
23 reactions and 21 genes.
The model file names no subsystems; reactions are grouped by the subsystem or pathway that their identifiers have in BiGG, VMH, KEGG or MetaCyc, so a group may be only a fragment of its pathway.

reaction | equation | compartment | EC | gene rule | PMID
ADSS: Adenylosuccinate synthase | L-Aspartate + GTP + IMP → N6-(1,2-Dicarboxyethyl)-AMP + GDP + 2 H+ + Phosphate | cytosol | 6.3.4.4 | WP_055392075.1 | -
ADSL1r: Adenylsuccinate lyase | N6-(1,2-Dicarboxyethyl)-AMP ⇌ AMP + Fumarate | cytosol | 4.3.2.2 | WP_055392355.1 | -
ADSL2r: Adenylosuccinate lyase | (S)-2-[5-Amino-1-(5-phospho-D-ribosyl)imidazole-4-carboxamido]succinate ⇌ 5-Amino-1-(5-Phospho-D-ribosyl)imidazole-4-carboxamide + Fumarate | cytosol | 4.3.2.2 | WP_055392355.1 | -
AICART: Phosphoribosylaminoimidazolecarboxamide formyltransferase | 10-Formyltetrahydrofolate + 5-Amino-1-(5-Phospho-D-ribosyl)imidazole-4-carboxamide ⇌ 5-Formamido-1-(5-phospho-D-ribosyl)imidazole-4-carboxamide + 5,6,7,8-Tetrahydrofolate | cytosol | 2.1.2.3 | WP_055396725.1 | -
IMPC: IMP cyclohydrolase | H2O + IMP ⇌ 5-Formamido-1-(5-phospho-D-ribosyl)imidazole-4-carboxamide | cytosol | 3.5.4.10 | WP_055396725.1 | -
GARFT: Phosphoribosylglycinamide formyltransferase | 10-Formyltetrahydrofolate + N1-(5-Phospho-D-ribosyl)glycinamide ⇌ N2-Formyl-N1-(5-phospho-D-ribosyl)glycinamide + H+ + 5,6,7,8-Tetrahydrofolate | cytosol | 2.1.2.2 | WP_055396019.1 | -
PRFGS: Phosphoribosylformylglycinamidine synthase | ATP + N2-Formyl-N1-(5-phospho-D-ribosyl)glycinamide + L-Glutamine + H2O → ADP + 2-(Formamido)-N1-(5-phospho-D-ribosyl)acetamidine + L-Glutamate + H+ + Phosphate | cytosol | 6.3.5.3 | WP_055392289.1 | -
PRAIS: Phosphoribosylaminoimidazole synthase | ATP + 2-(Formamido)-N1-(5-phospho-D-ribosyl)acetamidine → ADP + 5-amino-1-(5-phospho-D-ribosyl)imidazole + 2 H+ + Phosphate | cytosol | 6.3.3.1 | WP_055395704.1 or WP_055397503.1 | -
ASPCT: Aspartate carbamoyltransferase | L-Aspartate + Carbamoyl phosphate → N-Carbamoyl-L-aspartate + H+ + Phosphate | cytosol | 2.1.3.2 | WP_055393195.1 | -
DHORTS: Dihydroorotase | (S)-Dihydroorotate + H2O ⇌ N-Carbamoyl-L-aspartate + H+ | cytosol | 3.5.2.3 | WP_055392777.1 or WP_055393971.1 or WP_055396475.1 | -
CTPS2: CTP synthase (glutamine) | ATP + L-Glutamine + H2O + UTP → ADP + CTP + L-Glutamate + 2 H+ + Phosphate | cytosol | 6.3.4.2 | WP_055393301.1 | -
DHORD2: Dihydoorotic acid dehydrogenase (quinone8) | (S)-Dihydroorotate + Ubiquinone-8 → Orotate + Ubiquinol-8 | cytosol | - | WP_055391985.1 | -
ORPT: Orotate phosphoribosyltransferase | Orotidine 5'-phosphate + Diphosphate ⇌ Orotate + 5-Phospho-alpha-D-ribose 1-diphosphate | cytosol | 2.4.2.10 | WP_055393720.1 | -
GLUPRT: Glutamine phosphoribosyldiphosphate amidotransferase | L-Glutamine + H2O + 5-Phospho-alpha-D-ribose 1-diphosphate → L-Glutamate + Diphosphate + 5-Phospho-beta-D-ribosylamine | cytosol | 2.4.2.14 | WP_055396012.1 | -
PRAGSr: Phosphoribosylglycinamide synthase | ATP + Glycine + 5-Phospho-beta-D-ribosylamine ⇌ ADP + N1-(5-Phospho-D-ribosyl)glycinamide + H+ + Phosphate | cytosol | 6.3.4.13 | WP_055395704.1 | -
DHORD5: Dihydroorotic acid (menaquinone-8) | (S)-Dihydroorotate + Menaquinone 8 → Menaquinol 8 + Orotate | cytosol | - | WP_055391985.1 | -
DHORDi: Dihydoorotic acid dehydrogenase  irreversible | (S)-Dihydroorotate + O2 → Hydrogen peroxide + Orotate | cytosol | 1.3.99.11 | WP_055391985.1 | -
IMPD: IMP dehydrogenase | H2O + IMP + NAD+ → H+ + NADH + Xanthosine 5'-phosphate | cytosol | 1.1.1.205 | WP_055391994.1 or WP_055395127.1 | -
GMPS: GMP synthase | ATP + Ammonium + Xanthosine 5'-phosphate → AMP + GMP + 2 H+ + Diphosphate | cytosol | 6.3.5.2 | WP_055393315.1 | -
GK2: Guanylate kinase  GMPdATP | DATP + GMP ⇌ DADP + GDP | cytosol | 2.7.4.8 | WP_055395360.1 | -
GMPS2: GMP synthase | ATP + L-Glutamine + H2O + Xanthosine 5'-phosphate → AMP + L-Glutamate + GMP + 2 H+ + Diphosphate | cytosol | 6.3.5.2 | WP_055393315.1 | -
OMPDC: Orotidine-5'-phosphate decarboxylase | H+ + Orotidine 5'-phosphate → CO2 + UMP | cytosol | 4.1.1.23 | WP_055397520.1 | -
PRASCSi: Phosphoribosylaminoimidazolesuccinocarboxamide synthase | 5-amino-1-(5-phospho-D-ribosyl)imidazole-4-carboxylate + L-Aspartate + ATP → (S)-2-[5-Amino-1-(5-phospho-D-ribosyl)imidazole-4-carboxamido]succinate + ADP + H+ + Phosphate | cytosol | 6.3.2.6 | WP_055392951.1 | -

Genes: WP_055392355.1, WP_055392075.1, WP_055396725.1, WP_055393195.1, WP_055393301.1, WP_055391985.1, WP_055392777.1, WP_055393971.1, WP_055396475.1, WP_055396019.1, WP_055395360.1, WP_055396012.1, WP_055393315.1, WP_055391994.1, WP_055395127.1, WP_055397520.1, WP_055393720.1, WP_055395704.1, WP_055397503.1, WP_055392951.1, WP_055392289.1